Organism: Durio zibethinus
Source: MapMan bin assignment (PLAZA 5.0)

Genes assigned to this bin (1):
- Duzib106G0735

MapMan bin: RNA biosynthesis > DNA-dependent RNA polymerase (Pol) complexes > Pol III catalytic components > subunit 2
Identifier: 15.1.3.2
Parent bin: RNA biosynthesis > DNA-dependent RNA polymerase (Pol) complexes > Pol III catalytic components
